Organism: Halopseudomonas yangmingensis. Proteins placed by automatic annotation (unreviewed entries).

Sub-pathway: L-leucine from 3-methyl-2-oxobutanoate
Step 1 of 4: 2-isopropylmalate synthase (EC 2.3.3.13). Genes: leuA (SAMN05216217_1064, A0A1I4R5J5), leuA (SAMN05216217_10645, A0A1I4R8K7)
  3-methyl-2-oxobutanoate + acetyl-CoA + H2O = (2S)-2-isopropylmalate + CoA + H(+) [RHEA:21524]
Step 2 of 4: 3-isopropylmalate dehydratase (EC 4.2.1.33). Genes: leuD (SAMN05216217_11141, A0A1I4SRY5), leuC (SAMN05216217_11140, A0A1I4SRZ3)
  (2R,3S)-3-isopropylmalate = (2S)-2-isopropylmalate [RHEA:32287]
Step 3 of 4: 3-isopropylmalate dehydrogenase (EC 1.1.1.85). Genes: leuB (SAMN05216217_11142, A0A1I4SS65)
  (2R,3S)-3-isopropylmalate + NAD(+) = 4-methyl-2-oxopentanoate + CO2 + NADH [RHEA:32271]
Step 4 of 4: branched-chain-amino-acid transaminase (EC 2.6.1.42). Genes: ilvE (SAMN05216217_11288, A0A1I4T2G5)
  L-leucine + 2-oxoglutarate = 4-methyl-2-oxopentanoate + L-glutamate [RHEA:18321]
  L-valine + 2-oxoglutarate = 3-methyl-2-oxobutanoate + L-glutamate [RHEA:24813]
  L-isoleucine + 2-oxoglutarate = (S)-3-methyl-2-oxopentanoate + L-glutamate [RHEA:24801]

Pathway: L-leucine biosynthesis (amino-acid biosynthesis) in Halopseudomonas yangmingensis.
